Isoleucine, leucine, valine biosynthesis in Phaeobacter gallaeciensis DSM 26640

Genome GCF_000511385.1 (Alphaproteobacteria); 11 of 11 orthologous groups present.

- IlvA, Threonine deaminase (COG1171; EC 4.3.1.19): GAL_RS02930 (WP_024096098.1, 395 aa), GAL_RS05435 (WP_024096583.1, 393 aa), GAL_RS14870 (WP_024098388.1, 324 aa), GAL_RS17400 (WP_040104305.1, 408 aa), GAL_RS18085 (WP_040104297.1, 314 aa), GAL_RS18590 (WP_024099089.1, 341 aa)
- IlvB, Acetolactate synthase large subunit (COG0028; EC 2.2.1.6): GAL_RS02660 (WP_024096049.1, 591 aa), GAL_RS06715 (WP_024096827.1, 583 aa), GAL_RS10590 (WP_024097576.1, 552 aa), GAL_RS13300 (WP_024098088.1, 184 aa), GAL_RS19345 (WP_024099236.1, 552 aa)
- IlvH, Acetolactate synthase small subunit (COG0440; EC 2.2.1.6): GAL_RS06710 (WP_024096826.1, 186 aa)
- IlvC, Ketol-acid reductoisomerase (COG0059; EC 1.1.1.86): GAL_RS13920 (WP_024098205.1, 340 aa)
- IlvD, Dihydroxyacid dehydratase (COG0129; EC 4.2.1.9): GAL_RS02340 (WP_024095986.1, 614 aa), GAL_RS03045 (WP_024096122.1, 607 aa), GAL_RS13465 (WP_024098118.1, 571 aa)
- LeuA, Isopropylmalate synthase (COG0119; EC 2.3.3.13): GAL_RS03810 (WP_024096272.1, 523 aa), GAL_RS08275 (WP_024097130.1, 543 aa), GAL_RS12005 (WP_024097845.1, 286 aa)
- LeuC, 3-isopropylmalate dehydratase large subunit (COG0065; EC 4.2.1.33): GAL_RS02190 (WP_024095958.1, 467 aa)
- LeuD, 3-isopropylmalate dehydratase small subunit (COG0066; EC 4.2.1.33): GAL_RS02185 (WP_024095957.1, 201 aa)
- IlvE, Branched-chain amino acid aminotransferase (COG0115; EC 2.6.1.42): GAL_RS01825 (WP_024095883.1, 286 aa), GAL_RS04580 (WP_024096413.1, 217 aa), GAL_RS15155 (WP_024098445.1, 288 aa), GAL_RS17005 (WP_014876296.1, 288 aa), GAL_RS17430 (WP_024098873.1, 302 aa)
- AspB, Alanine aminotransferase (COG0436; EC 2.6.1.2): GAL_RS06220 (WP_024096735.1, 400 aa), GAL_RS06670 (WP_024096818.1, 382 aa), GAL_RS08090 (WP_024097097.1, 396 aa), GAL_RS16575 (WP_024098710.1, 392 aa), GAL_RS19350 (WP_024099237.1, 395 aa)
- TyrB, Aromatic amino acid transferase (COG1448; EC 2.6.1.57): GAL_RS02375 (WP_024095993.1, 394 aa)
